Organism: Pusillibacter faecalis MM59, genome GCF_018408705.1 (Clostridia); 10 of 12 orthologous groups of one pathway present.

- MetL1, Aspartate kinase (COG0527; EC 2.7.2.4): KJS55_RS12015 (WP_187032664.1, 403 aa)
  L-aspartate + ATP = 4-phospho-L-aspartate + ADP
- Asd, Aspartate-semialdehyde dehydrogenase (COG0136; EC 1.2.1.11): KJS55_RS15655 (WP_213543809.1, 363 aa)
  L-aspartate 4-semialdehyde + phosphate + NADP(+) = 4-phospho-L-aspartate + NADPH + H(+)
- DapA, 4-hydroxy-tetrahydrodipicolinate synthase (COG0329; EC 4.3.3.7): KJS55_RS00615 (WP_187029083.1, 335 aa), KJS55_RS06470 (WP_187027838.1, 302 aa), KJS55_RS07960 (WP_187030256.1, 332 aa), KJS55_RS11885 (WP_213543374.1, 295 aa), KJS55_RS11930 (WP_213543378.1, 299 aa), KJS55_RS13520 (WP_213543544.1, 295 aa), KJS55_RS15650 (WP_213543808.1, 297 aa)
  L-aspartate 4-semialdehyde + pyruvate = (2S,4S)-4-hydroxy-2,3,4,5-tetrahydrodipicolinate + H2O + H(+)
- DapB, 4-hydroxy-tetrahydrodipicolinate reductase (COG0289; EC 1.17.1.8): KJS55_RS13525 (WP_213543545.1, 239 aa)
  (1) (S)-2,3,4,5-tetrahydrodipicolinate + NAD(+) + H2O = (2S,4S)-4-hydroxy-2,3,4,5-tetrahydrodipicolinate + NADH + H(+). (2) (S)-2,3,4,5-tetrahydrodipicolinate + NADP(+) + H2O = (2S,4S)-4-hydroxy-2,3,4,5-tetrahydrodipicolinate + NADPH + H(+)
- DapD, Tetrahydrodipicolinate N-succinyltransferase (COG2171; EC 2.3.1.117): KJS55_RS13530 (WP_187030553.1, 231 aa)
  (S)-2,3,4,5-tetrahydrodipicolinate + succinyl-CoA + H2O = (S)-2-succinylamino-6-oxoheptanedioate + CoA
- AbgB, N-acetyldiaminopimelate deacetylase (COG1473; EC 3.5.1.47): KJS55_RS06330 (WP_187027864.1, 394 aa), KJS55_RS09715 (WP_187029316.1, 473 aa), KJS55_RS13515 (WP_213543543.1, 366 aa)
  N-acetyl-(2S,6S)-2,6-diaminopimelate + H2O = (2S,6S)-2,6-diaminopimelate + acetate
- DapF, Diaminopimelate epimerase (COG0253; EC 5.1.1.7): KJS55_RS06835 (WP_213542981.1, 1345 aa), KJS55_RS14295 (WP_187030807.1, 280 aa)
  (2S,6S)-2,6-diaminopimelate = meso-2,6-diaminopimelate
- LysA, Diaminopimelate decarboxylase (COG0019; EC 4.1.1.20): KJS55_RS04260 (WP_213542763.1, 418 aa)
  meso-2,6-diaminopimelate + H(+) = L-lysine + CO2
- ARO8, 2-aminoadipate aminotransferase (COG1167; EC 2.6.1.39): KJS55_RS01735 (WP_213542567.1, 424 aa), KJS55_RS06040 (WP_213542918.1, 462 aa), KJS55_RS12765 (WP_213543451.1, 458 aa)
  L-2-aminoadipate + 2-oxoglutarate = 2-oxoadipate + L-glutamate
- Saccharopine reductase, EC 1.5.1.10 (COG1748): KJS55_RS10870 (WP_187029749.1, 417 aa)
Not found in this genome: LysX (COG0189), Lys2b (COG3320)

Pathway or system: Lysine biosynthesis.
